# Rhodococcus pyridinivorans 5Ap

Carbohydrate-active enzymes of this genome, by CAZy family (locus or protein name [GenBank protein]).
Taxonomy ID: 103816
Lineage: cellular organisms; Bacteria; Bacillati; Actinomycetota; Actinomycetes; Mycobacteriales; Nocardiaceae; Rhodococcus
Glycoside Hydrolases (GH) in 44 proteins; GlycosylTransferases (GT) in 56 proteins; Polysaccharide Lyases (PL) in 1 proteins; Carbohydrate Esterases (CE) in 6 proteins; Carbohydrate-Binding Modules (CBM) in 5 proteins

GH2
  INP59_22520 [QOV98557.1]
GH3
  INP59_20405 [QOV98202.1]
  INP59_07170 [QOW00123.1]
GH13
  INP59_04090 (TreS) [QOV99580.1]
  INP59_08270 [QOW00318.1]
  INP59_08650 [QOW00380.1]
  INP59_13675 (TreY) [QOV97042.1]
GH15
  INP59_15035 [QOV97277.1]
  INP59_04770 [QOV99697.1]
  INP59_02380 (OtsB) [QOV99277.1]
  INP59_04615 [QOV99668.1]
GH19
  INP59_11510 [QOW01195.1]
GH23
  INP59_24430 [QOW01594.1]
  INP59_26675 [QOW01961.1]
  INP59_26420 [QOW01691.1]
GH25
  INP59_14255 [QOV97142.1]
GH26
  INP59_15505 [QOW01254.1]
GH39
  INP59_20155 [QOV98160.1]
  INP59_20145 [QOW01344.1]
GH57
  INP59_15390 [QOW01251.1]
GH63
  INP59_24130 [QOV98837.1]
GH65
  INP59_26040 [QOW01631.1]
  INP59_12130 [QOW01204.1]
GH76
  INP59_19490 [QOV98052.1]
GH77
  INP59_07790 (MalQ) [QOW00233.1]
GH88
  INP59_21840 [QOV98433.1]
GH140
  INP59_20930 [QOV98288.1]
GH178
  INP59_03905 [QOV99551.1]
GH183
  INP59_16860 [QOV97594.1]
GHnc
  INP59_05600 [QOW01089.1]
  INP59_15805 [QOV97405.1]
  INP59_21970 (fragment) [QOV98456.1]
  INP59_20225 [QOV98173.1]
  INP59_04310 [QOV99616.1]
  INP59_03625 [QOV99503.1]
  INP59_11285 [QOW00834.1]
  INP59_05720 [QOV99869.1]
  INP59_05360 [QOV99806.1]
  INP59_06600 [QOW00027.1]
  INP59_06380 [QOV99987.1]
GT1
  INP59_09760 [QOW00568.1]
  INP59_26520 [QOW01934.1]
  INP59_06960 [QOW00091.1]
GT2
  INP59_12445 [QOV96820.1]
  INP59_04125 [QOV99585.1]
  INP59_01170 [QOV99074.1]
  INP59_00855 [QOV99026.1]
  INP59_00965 [QOW01020.1]
  INP59_17600 (MftF) [QOV97726.1]
  INP59_01125 [QOV99069.1]
  INP59_16195 [QOV97471.1]
  INP59_20215 [QOV98171.1]
  INP59_13905 [QOV97081.1]
  INP59_11690 [QOW00901.1]
GT4
  INP59_27170 [QOW01842.1]
  INP59_18350 (MshA) [QOV97856.1]
  INP59_19245 [QOV98010.1]
  INP59_18590 [QOV97900.1]
  INP59_10310 [QOW00661.1]
  INP59_20120 [QOW01342.1]
  INP59_06560 (GlgA) [QOW00019.1]
  INP59_18035 [QOV97801.1]
  INP59_19825 [QOV98108.1]
  INP59_20450 [QOV98209.1]
  INP59_03895 [QOV99549.1]
  INP59_13985 [QOV97094.1]
  INP59_00880 [QOV99029.1]
  INP59_15395 [QOV97338.1]
  INP59_20135 [QOV98158.1]
  INP59_19820 [QOV98107.1]
  INP59_20200 [QOV98169.1]
GT4+GT4
  INP59_00875 [QOW01018.1]
GT20
  INP59_18575 [QOV97898.1]
  INP59_02990 [QOV99390.1]
GT26
  INP59_00835 [QOV99023.1]
GT28
  INP59_13825 (MurG) [QOV97066.1]
GT35
  INP59_08275 (GlgP) [QOW00319.1]
GT39
  INP59_05295 [QOW01086.1]
GT51
  INP59_23915 [QOW01422.1]
  INP59_23960 [QOV98805.1]
  INP59_01880 [QOW01038.1]
GT53
  INP59_01030 [QOV99054.1]
  INP59_15480 [QOV97353.1]
  INP59_01025 [QOV99053.1]
GT81
  INP59_06535 [QOW00015.1]
GT83
  INP59_01130 [QOV99070.1]
GT85
  INP59_01075 [QOW01026.1]
GT87
  INP59_22735 [QOV98598.1]
  INP59_00255 [QOV98924.1]
  INP59_06400 (fragment) [QOV99990.1]
GT89
  INP59_00980 [QOW01022.1]
GT119
  INP59_13830 (FtsW) [QOW01226.1]
  INP59_00190 [QOW00998.1]
  INP59_07545 [QOW00188.1]
GTnc
  INP59_11640 [QOW00891.1]
  INP59_19810 [QOV98105.1]
PL12
  INP59_00860 [QOW01017.1]
CE1
  INP59_00990 [QOV99047.1]
  INP59_04025 [QOV99569.1]
  INP59_00985 [QOV99046.1]
CE4
  INP59_19335 [QOV98023.1]
CE14
  INP59_05735 (McA) [QOV99872.1]
  INP59_06430 (MshB) [QOV99996.1]
CBM48+GH13
  INP59_13670 (GlgX) [QOV97041.1]
  INP59_13710 (TreZ) [QOV97048.1]
  INP59_15445 (GlgX) [QOW01252.1]
  INP59_08265 (GlgB) [QOW01134.1]
CBM50
  INP59_12080 [QOW01203.1]